# Quorum sensing - Parafrankia sp. EAN1pec
KEGG pathway fre02024
Organism: Parafrankia sp. EAN1pec (Prokaryotes > Bacteria > Actinomycetota > Parafrankia)
Genes are placed on KEGG's reference pathway by orthology. The organism may not use every step.
Class: Cellular Processes > Cellular community - prokaryotes

Interactions and regulation (reference wiring, genes placed by orthology)
* Key: -> activation, -| inhibition, => induced expression, =| repressed expression, --- binding, -+- dissociation, ..> indirect effect, -/- lost interaction, ... state change.
* Succinate semialdehyde -| Franean1_3127 [blcR]

Genes
* Franean1_1928: anthranilate synthase component I [K01657; EC 4.1.3.27]
* Franean1_1833: phospho-2-dehydro-3-deoxyheptonate aldolase [K01626; EC 2.5.1.54]
* Franean1_3619: Isochorismatase [K20261; EC 3.3.2.15]
* Franean1_3620: Anthranilate synthase component I and chorismate binding protein [K13063; EC 2.6.1.86]
* Franean1_3878: Anthranilate synthase component I and chorismate binding protein [K13063; EC 2.6.1.86]
* Franean1_4329: two component transcriptional regulator, winged helix family [K07667]
* Franean1_6904: glutamate decarboxylase [K01580; EC 4.1.1.15]
* Franean1_0462: conserved hypothetical protein [K01999]
* Franean1_0519: conserved hypothetical protein [K01999]
* Franean1_0555: conserved hypothetical protein [K01999]
* Franean1_0606: putative Leu/Ile/Val-binding lipoprotein transmembrane [K01999]
* Franean1_1285: conserved hypothetical protein [K01999]
* Franean1_1952: conserved hypothetical protein [K01999]
* Franean1_2036: Extracellular ligand-binding receptor [K01999]
* Franean1_2037: Extracellular ligand-binding receptor [K01999]
* Franean1_2046: conserved hypothetical protein [K01999]
* Franean1_2279: Extracellular ligand-binding receptor [K01999]
* Franean1_2697: putative branched-chain amino acid ABC transporter, amino acid-binding protein [K01999]
* Franean1_2700: conserved hypothetical protein [K01999]
* Franean1_2907: putative branched-chain amino acid transport system [K01999]
* Franean1_2954: conserved hypothetical protein [K01999]
* Franean1_2955: putative Leu/Ile/Val-binding lipoprotein transmembrane [K01999]
* Franean1_3169: putative Leu/Ile/Val-binding lipoprotein transmembrane [K01999]
* Franean1_3225: ABC-type branched-chain amino acid transport systems periplasmic component-like protein [K01999]
* Franean1_3230: putative Leu/Ile/Val-binding lipoprotein transmembrane [K01999]
* Franean1_3245: putative branched-chain amino acid ABC transport system, solute-binding protein [K01999]
* Franean1_3394: conserved hypothetical protein [K01999]
* Franean1_3597: Extracellular ligand-binding receptor [K01999]
* Franean1_4474: conserved hypothetical protein [K01999]
* Franean1_4487: putative high-affinity branched chain amino acid ABC transporter, amino acid-binding protein [K01999]
* Franean1_4563: putative lipoprotein [K01999]
* Franean1_5560: ABC-type branched-chain amino acid transport systems periplasmic component-like protein [K01999]
* Franean1_5667: putative Leu/Ile/Val/Thr-binding protein precursor; putative signal peptide [K01999]
* Franean1_5994: ABC-type branched-chain amino acid transport systems periplasmic component-like protein [K01999]
* Franean1_6234: putative Leu/Ile/Val-binding lipoprotein transmembrane [K01999]
* Franean1_6474: Extracellular ligand-binding receptor [K01999]
* Franean1_6824: conserved hypothetical protein [K01999]
* Franean1_2038: inner-membrane translocator [K01997]
* Franean1_3583: inner-membrane translocator [K01997]
* Franean1_2039: inner-membrane translocator [K01998]
* Franean1_2040: ABC transporter related [K01995]
* Franean1_3223: ABC transporter related [K01995]
* Franean1_3868: ABC transporter related [K01995]
* Franean1_4040: ABC transporter related [K01995]
* Franean1_4485: ABC transporter related [K01995]
* Franean1_4736: ABC transporter related [K01995]
* Franean1_5665: ABC transporter related [K01995]
* Franean1_2953: ABC transporter related [K01996]
* Franean1_3396: ABC transporter related [K01996]
* Franean1_3869: ABC transporter related [K01996]
* Franean1_4484: ABC transporter related [K01996]
* Franean1_4565: ABC transporter related [K01996]
* Franean1_5561: ABC transporter related [K01996]
* Franean1_3127: transcriptional regulator, IclR family [K20539]
* Franean1_1820: AMP-dependent synthetase and ligase [K01897; EC 6.2.1.3]
* Franean1_3706: AMP-dependent synthetase and ligase [K01897; EC 6.2.1.3]
* Franean1_3708: AMP-dependent synthetase and ligase [K01897; EC 6.2.1.3]
* Franean1_3960: AMP-dependent synthetase and ligase [K01897; EC 6.2.1.3]
* Franean1_4305: AMP-dependent synthetase and ligase [K01897; EC 6.2.1.3]
* Franean1_4558: AMP-dependent synthetase and ligase [K01897; EC 6.2.1.3]
* Franean1_4754: AMP-dependent synthetase and ligase [K01897; EC 6.2.1.3]
* Franean1_6473: AMP-dependent synthetase and ligase [K01897; EC 6.2.1.3]
* Franean1_0328: transcriptional regulator, Crp/Fnr family [K10914]
* Franean1_1101: transcriptional regulator, Crp/Fnr family [K10914]
* Franean1_1677: cyclic nucleotide-binding protein [K10914]
* Franean1_5506: transcriptional regulator, Crp/Fnr family [K10914]
* Franean1_2803: CMP/dCMP deaminase zinc-binding [K11752; EC 3.5.4.26, 1.1.1.193]
* Franean1_0426: extracellular solute-binding protein family 5 [K02035]
* Franean1_0449: extracellular solute-binding protein family 5 [K02035]
* Franean1_0461: extracellular solute-binding protein family 5 [K02035]
* Franean1_2067: extracellular solute-binding protein family 5 [K02035]
* Franean1_2510: extracellular solute-binding protein family 5 [K02035]
* Franean1_2981: extracellular solute-binding protein family 5 [K02035]
* Franean1_3291: extracellular solute-binding protein family 5 [K02035]
* Franean1_3398: extracellular solute-binding protein family 5 [K02035]
* Franean1_3464: extracellular solute-binding protein family 5 [K02035]
* Franean1_3479: extracellular solute-binding protein family 5 [K02035]
* Franean1_3559: extracellular solute-binding protein family 5 [K02035]
* Franean1_3755: extracellular solute-binding protein family 5 [K02035]
* Franean1_3920: extracellular solute-binding protein family 5 [K02035]
* Franean1_4213: 4-phytase [K02035]
* Franean1_4214: extracellular solute-binding protein family 5 [K02035]
* Franean1_4222: extracellular solute-binding protein family 5 [K02035]
* Franean1_4820: extracellular solute-binding protein family 5 [K02035]
* Franean1_4852: extracellular solute-binding protein family 5 [K02035]
* Franean1_5556: extracellular solute-binding protein family 5 [K02035]
* Franean1_6256: extracellular solute-binding protein family 5 [K02035]
* Franean1_6358: extracellular solute-binding protein family 5 [K02035]
* Franean1_6369: ABC-type dipeptide transport system periplasmic component-like protein [K02035]
* Franean1_7148: extracellular solute-binding protein family 5 [K02035]
* Franean1_0427: binding-protein-dependent transport systems inner membrane component [K02033]
* Franean1_0450: binding-protein-dependent transport systems inner membrane component [K02033]
* Franean1_2511: binding-protein-dependent transport systems inner membrane component [K02033]
* Franean1_3463: binding-protein-dependent transport systems inner membrane component [K02033]
* Franean1_3478: binding-protein-dependent transport systems inner membrane component [K02033]
* Franean1_3558: binding-protein-dependent transport systems inner membrane component [K02033]
* Franean1_3754: binding-protein-dependent transport systems inner membrane component [K02033]
* Franean1_3922: binding-protein-dependent transport systems inner membrane component [K02033]
* Franean1_4828: binding-protein-dependent transport systems inner membrane component [K02033]
* Franean1_0428: ABC transporter related [K02031]
* Franean1_0451: ABC transporter related [K02031]
* Franean1_2512: binding-protein-dependent transport systems inner membrane component [K02034]
* Franean1_3462: binding-protein-dependent transport systems inner membrane component [K02034]
* Franean1_3477: binding-protein-dependent transport systems inner membrane component [K02034]
* Franean1_3557: binding-protein-dependent transport systems inner membrane component [K02034]
* Franean1_3753: binding-protein-dependent transport systems inner membrane component [K02034]
* Franean1_3921: binding-protein-dependent transport systems inner membrane component [K02034]
* Franean1_4818: binding-protein-dependent transport systems inner membrane component [K02034]
* Franean1_2513: oligopeptide/dipeptide ABC transporter, ATPase subunit [K02031]
* Franean1_3461: oligopeptide/dipeptide ABC transporter, ATPase subunit [K02031]
* Franean1_3476: ABC transporter related [K02031]
* Franean1_3556: ABC transporter related [K02031]
* Franean1_3752: ABC transporter related [K02031]
* Franean1_3919: oligopeptide/dipeptide ABC transporter, ATPase subunit [K02031]
* Franean1_4819: ABC transporter related [K02031]
* Franean1_3918: oligopeptide/dipeptide ABC transporter, ATPase subunit [K02032]
* Franean1_7338: 60 kDa inner membrane insertion protein [K03217]
* Franean1_5547: peptidase S1 and S6 chymotrypsin/Hap [K01318; EC 3.4.21.19]
* Franean1_6063: preprotein translocase, SecE subunit [K03073]
* Franean1_2066: preprotein translocase, SecG subunit [K03075]
* Franean1_6029: preprotein translocase, SecY subunit [K03076]
* Franean1_5143: preprotein translocase, YajC subunit [K03210]
* Franean1_5838: preprotein translocase, SecA subunit [K03070; EC 7.4.2.8]
* Franean1_1146: signal recognition particle-docking protein FtsY [K03110]
* Franean1_1147: signal recognition particle protein [K03106; EC 3.6.5.4]
* Franean1_0056: Lantibiotic dehydratase domain protein [K20483; EC 3.13.2.4]
* Franean1_1332: Lantibiotic dehydratase domain protein [K20483; EC 3.13.2.4]
* Franean1_2799: Lantibiotic dehydratase domain protein [K20483; EC 3.13.2.4]
* Franean1_6755: Lantibiotic dehydratase domain protein [K20483; EC 3.13.2.4]
* Franean1_0055: Lanthionine synthetase
